L-proline degradation into L-glutamate in Streptomyces subrutilus

Class: Amino-acid degradation. Proteins placed by automatic annotation (unreviewed entries).

Sub-pathway: L-glutamate from L-proline
Step 1 of 2: proline dehydrogenase (EC 1.5.5.2). Genes: BGK67_23280 (A0A1E5PWG8), CP968_10150 (A0A5P2UJK9)
  L-proline + a quinone = (S)-1-pyrroline-5-carboxylate + a quinol + H(+) [RHEA:23784]
Step 2 of 2: L-glutamate gamma-semialdehyde dehydrogenase (EC 1.2.1.88). Genes: BGK67_23285 (A0A1E5PX01), pruA (CP968_10145, A0A5P2UHT3)
  L-glutamate 5-semialdehyde + NAD(+) + H2O = L-glutamate + NADH + 2 H(+) [RHEA:30235]
